Aromatic Acid Breakdown in Microbispora rosea ATCC 12950
Subsystem of EMBL GEMs Microbispora rosea ATCC 12950, a genome-scale metabolic model of Microbispora rosea ATCC 12950. It holds 3 reactions and 3 genes.
The model file names no subsystems; reactions are grouped by the subsystem or pathway that their identifiers have in BiGG, VMH, KEGG or MetaCyc, so a group may be only a fragment of its pathway.

1. HPA permease (3HOXPACt2pp)
   H+ [periplasm] + 3 Hydroxyphenylacetic acid [periplasm] -> H+ [cytosol] + 3 Hydroxyphenylacetic acid [cytosol]
   Genes: ACIBK1_RS20100

2. HPA monooxygenase (3HPAOX), EC 1.14.14.9
   H+ + Nicotinamide adenine dinucleotide - reduced + O2 + 3 Hydroxyphenylacetic acid -> H2O + Nicotinamide adenine dinucleotide + 3-4-Dihydroxyphenylacetate  (cytosol)

3. Phenylacetic acid transport via outer membrane porin (PACt1)
   Phenylacetic acid [extracellular space] <-> Phenylacetic acid [periplasm]
   Genes: WP_076434580.1 or WP_083744790.1